MapMan bin: RNA biosynthesis > RNA polymerase II-dependent transcription > transcription termination > R-loop removal > plastidial DNA:RNA hybrid helicase (RHON1)
Species: Oryza sativa ssp. japonica
Database: MapMan bin assignment (PLAZA 5.0)
Identifier: 15.3.6.2.4
Parent bin: RNA biosynthesis > RNA polymerase II-dependent transcription > transcription termination > R-loop removal

Genes assigned to this bin (1):
- LOC4331846 (SAP-like protein BP-73)
